Pentose phosphate pathway in Paenibacillus methanolicus

Class: Carbohydrate degradation. Proteins placed by automatic annotation (unreviewed entries).

Sub-pathway: D-ribose 5-phosphate from D-ribulose 5-phosphate (non-oxidative stage)
Step 1 of 1: ribose-5-phosphate isomerase (EC 5.3.1.6). Genes: rpiA (BCM02_101874, A0A5S5CLB9)
  aldehydo-D-ribose 5-phosphate = D-ribulose 5-phosphate [RHEA:14657]

Sub-pathway: D-glyceraldehyde 3-phosphate and beta-D-fructose 6-phosphate from D-ribose 5-phosphate and D-xylulose 5-phosphate (non-oxidative stage)
Step 2 of 3: transaldolase (EC 2.2.1.2). Genes: tal (BCM02_105240, A0A5S5C8I6)
  D-sedoheptulose 7-phosphate + D-glyceraldehyde 3-phosphate = D-erythrose 4-phosphate + beta-D-fructose 6-phosphate [RHEA:17053]

Sub-pathway: D-ribulose 5-phosphate from D-glucose 6-phosphate (oxidative stage)
Step 1 of 3: glucose-6-phosphate dehydrogenase (NADP(+)) (EC 1.1.1.49); glucose-6-phosphate dehydrogenase [NAD(P)(+)] (EC 1.1.1.363). Genes: zwf (BCM02_10924, A0A5S5BZW4), zwf (BCM02_106225, A0A5S5C6C5)
  D-glucose 6-phosphate + NADP(+) = 6-phospho-D-glucono-1,5-lactone + NADPH + H(+) [RHEA:15841]
Step 3 of 3: phosphogluconate dehydrogenase (NADP(+)-dependent, decarboxylating) (EC 1.1.1.44). Genes: BCM02_108363 (A0A5S5C284)
  6-phospho-D-gluconate + NADP(+) = D-ribulose 5-phosphate + CO2 + NADPH [RHEA:10116]
